# Phenylalanine--tRNA ligase

Organism: Mus musculus

## Subunits
Phenylalanine--tRNA ligase alpha subunit (Farsa, UniProt Q8C0C7), 2 copies, EC 6.1.1.20
Phenylalanine--tRNA ligase beta subunit (Farsb, UniProt Q9WUA2), 2 copies, EC 6.1.1.20

## Reactions catalysed
Adenosine triphosphate + L-Phenylalanine + tRNA(Phe) => Adenosine monophosphate + Pyrophosphate + L-Phenylalanyl-tRNA(Phe)